Organism: Flavobacterium cellulosilyticum. Proteins placed by automatic annotation (unreviewed entries).

Sub-pathway: L-glutamate from L-proline
Step 2 of 2: L-glutamate gamma-semialdehyde dehydrogenase (EC 1.2.1.88). Genes: pruA (E0F76_17860, A0A4R5C2X9)
  L-glutamate 5-semialdehyde + NAD(+) + H2O = L-glutamate + NADH + 2 H(+) [RHEA:30235]

Pathway: L-proline degradation into L-glutamate (amino-acid degradation) in Flavobacterium cellulosilyticum.
